Lipid metabolism > fatty acid biosynthesis > citrate shuttle > ATP-dependent citrate lyase heterodimer > alpha chain
Gossypium hirsutum, MapMan bin assignment (PLAZA 5.0)

Identifier: 5.1.1.2.1
Parent bin: Lipid metabolism > fatty acid biosynthesis > citrate shuttle > ATP-dependent citrate lyase heterodimer

Genes assigned to this bin (6):
- Gohir.A04G136100
- Gohir.A11G275100
- Gohir.A12G143900
- Gohir.D12G148600
- Gohir.D11G285500
- Gohir.D04G179200
